Organism: Rattus norvegicus (translated from human by orthology)

Regulation collected from pathway and interaction resources:
1. Gnas (Guanine nucleotide-binding protein G(s) subunit alpha isoforms XLas) activates [this gene product] [ACSN, CellTalkDB, EMBRACE, Fantom5, KEGG-MEDICUS, STRING, Wang, iTALK; PMID 21406690, 9228084, 32196115]
2. Gnas (Protein ALEX) activates [this gene product] [ACSN, CellTalkDB, EMBRACE, Fantom5, KEGG-MEDICUS, STRING, Wang, iTALK; PMID 21406690, 9228084, 32196115]
3. Gnas (Guanine nucleotide-binding protein G(s) subunit alpha isoforms short) activates [this gene product] [ACSN, CellTalkDB, EMBRACE, Fantom5, KEGG-MEDICUS, STRING, Wang, iTALK; PMID 21406690, 9228084, 32196115]
4. Gnas (Neuroendocrine secretory protein 55) activates [this gene product] [ACSN, CellTalkDB, EMBRACE, Fantom5, KEGG-MEDICUS, STRING, Wang, iTALK; PMID 21406690, 9228084, 32196115]
5. Prkcd activates [this gene product] [HPRD, PhosphoPoint, SIGNOR, SPIKE; PMID 12454008, 17185372]
6. Gnai2 (Guanine nucleotide-binding protein G(i) subunit alpha-2) inhibits [this gene product] [CellTalkDB, EMBRACE, Fantom5, KEGG-MEDICUS, STRING, Wang, iTALK; PMID 32196115]
7. Prkce activates [this gene product] [SPIKE, Wang; PMID 17185372]
8. Signalling regulators without a cited paper, each activates [this gene product]: A0A0G2K118, Edn1, Gnal [Wang]
9. Signalling regulators without a cited paper, each inhibits [this gene product]: Gnai1, Gnai3 [KEGG-MEDICUS, Wang]; Gnaz [Wang]
10. Foxp3 regulates transcription of [this gene product] [HTRIdb; PMID 20554955]

Target: A6KDA2
Identifier: A6KDA2